Organism: Zea mays NC350
Source: MaizeGDB_E2P2_NC350 E2P2 pathway table (computationally predicted pathway/genome database)

Steps:
1. an acyl-[acyl-carrier protein] + H2O => a fatty acid + a soluble [acyl-carrier protein] + H+ (EC 3.1.2.14)
   enzyme: oleoyl-[acyl-carrier-protein] hydrolase, encoded by Zm00036ab023660, Zm00036ab097750, Zm00036ab105450, Zm00036ab279070, Zm00036ab285770, Zm00036ab327580, Zm00036ab388390, Zm00036ab396450, Zm00036ab445810

Genes (9): Zm00036ab023660, Zm00036ab097750, Zm00036ab105450, Zm00036ab279070, Zm00036ab285770, Zm00036ab327580, Zm00036ab388390, Zm00036ab396450, Zm00036ab445810

Pathway name: acyl-[acyl-carrier protein] thioesterase pathway

Identifier: PWY-5142
Synonyms: acyl-ACP thioesterase pathway; acyl-[acp] thioesterase pathway
Pathway class: Fatty Acid and Lipid Biosynthesis
Linked pathways: a fatty acid -> long-chain fatty acid activation
Evidence in the reference record: computational

Summary (from the reference record of this pathway):
Acyl-ACP thioesterase releases free fatty acids from Acyl-ACPs, synthesized from de novo fatty acid biosynthesis (see fatty acid elongation -- saturated). The reaction terminates fatty acid biosynthesis. In plants, fatty acid biosynthesis occurs in the plastid and thus requires plastid-localized acyl-ACP thioesterases. The main products of acyl-ACP thioesterase are oleate (C18:0) and to a lesser extent palmitate (C16:0) in the vegetative tissues of all plants. The released free fatty acids are re-esterified to coenzyme A in the plastid envelope and exported out of plastid. There are two isoforms of acyl-ACP thioesterase, FatA and FatB. Substrate specificity of these isoforms determines the chain length and level of saturated fatty acids in plants. The highest activity of FatA is with C18:1-ACP. FatA has very low activities towards other acyl-ACPs when compared with C18:1-ACP. FatB has highest activity with C16:0-ACP. It also has significant high activity with C18:1-ACP, followed by C18:0-ACP and C16:1-ACP. Kinetics studies of FatA and FatB indicate that their substrate specificities with different acyl-ACPs came from the Kcat values, rather than from Km. Km values of the two isoforms with different substrates are similar, in the micromolar order. Domain swapping of FatA and FatB indicates the N-terminus of the isoforms determines their substrate specificities[PMID 12061798]. For those plants which predominantly accumulate medium-chain length saturated fatty acids in seeds, they evolved with specialized FatB and/or FatA thioesterases[PMID 11337402]. For example, laurate (12:0) is the predominant seed oil in coconut. Correspondingly, the medium-chain specific acyl-ACP thioesterase activity was detected in coconut seeds.
